# RNA processing > RNA modification > acetylation > adaptor protein

Organism: Zostera marina
Source: MapMan bin assignment (PLAZA 5.0)

Genes assigned to this bin (1):
- Zosma01g37420

Identifier: 16.5.9.2
Parent bin: RNA processing > RNA modification > acetylation
